MapMan bin: Solute transport > carrier-mediated transport > MFS superfamily > OCT family > organic cation transporter (OCT)
Species: Schrenkiella parvula
Database: MapMan bin assignment (PLAZA 5.0)
Identifier: 24.2.2.3.2
Parent bin: Solute transport > carrier-mediated transport > MFS superfamily > OCT family

Genes assigned to this bin (5):
Sp1g14540, Sp3g18700, Sp5g28190, Sp5g34420, Sp5g34460
